Pathway: Ubiquinone and other terpenoid-quinone biosynthesis - Neisseria lactamica
KEGG pathway nla00130
Organism: Neisseria lactamica (Prokaryotes > Bacteria > Betaproteobacteria > Neisseria)
Genes are placed on KEGG's reference pathway by orthology. The organism may not use every step.
Class: Metabolism > Metabolism of cofactors and vitamins

Ubiquinone biosynthesis, prokaryotes, chorismate (+ polyprenyl-PP) => ubiquinol (module M00117, partly present)
(1) Chorismate <=> 4-Hydroxybenzoate. 4-Hydroxybenzoate + Pyruvate <=> Chorismate (R01302, EC 4.1.3.40). Catalysed by chorismate lyase: NLA_15000.
(2) 4-Hydroxybenzoate + all-trans-Polyprenyl diphosphate => 4-Hydroxy-3-polyprenylbenzoate. all-trans-Polyprenyl diphosphate + 4-Hydroxybenzoate <=> 4-Hydroxy-3-polyprenylbenzoate + Diphosphate (R05000, EC 2.5.1.39). Catalysed by 4-hydroxybenzoate polyprenyltransferase: ubiA (NLA_14990).
(3) 4-Hydroxy-3-polyprenylbenzoate => 2-Polyprenylphenol. 2-Polyprenylphenol + CO2 <=> 4-Hydroxy-3-polyprenylbenzoate (R04985, EC 4.1.1.98). Catalysed by 4-hydroxy-3-polyprenylbenzoate decarboxylase: NLA_5880; flavin prenyltransferase: NLA_18870.
(4) 2-Polyprenylphenol => 2-Polyprenyl-6-hydroxyphenol. Reaction R08768. No gene is listed for this step.
(5) 2-Polyprenyl-6-hydroxyphenol => 2-Polyprenyl-6-methoxyphenol. 2-Polyprenyl-6-hydroxyphenol + S-Adenosyl-L-methionine <=> 2-Polyprenyl-6-methoxyphenol + S-Adenosyl-L-homocysteine (R08769, EC 2.1.1.222). Catalysed by 2-polyprenyl-6-hydroxyphenyl methylase / 3-demethylubiquinone-9 3-methyltransferase: ubiG (NLA_3490).
(6) 2-Polyprenyl-6-methoxyphenol => 2-Methoxy-6-all-trans-polyprenyl-1,4-benzoquinol. Reaction R12658. No gene is listed for this step.
(7) 2-Methoxy-6-all-trans-polyprenyl-1,4-benzoquinol => 5-Methoxy-2-methyl-3-(all-trans-polyprenyl)benzene-1,4-diol. S-Adenosyl-L-methionine + 2-Methoxy-6-all-trans-polyprenyl-1,4-benzoquinol <=> S-Adenosyl-L-homocysteine + 5-Methoxy-2-methyl-3-(all-trans-polyprenyl)benzene-1,4-diol (R09737, EC 2.1.1.201). Catalysed by demethylmenaquinone methyltransferase / 2-methoxy-6-polyprenyl-1,4-benzoquinol methylase: ubiE (NLA_14900).
(8) 5-Methoxy-2-methyl-3-(all-trans-polyprenyl)benzene-1,4-diol => 3-Demethylubiquinol. Reaction R12067. No gene is listed for this step.
(9) 3-Demethylubiquinol => Ubiquinol. S-Adenosyl-L-methionine + 3-Demethylubiquinol <=> S-Adenosyl-L-homocysteine + Ubiquinol (R12657, EC 2.1.1.64). Catalysed by 2-polyprenyl-6-hydroxyphenyl methylase / 3-demethylubiquinone-9 3-methyltransferase: ubiG.

Further reactions
- Demethylmenaquinol => Menaquinol. Demethylmenaquinol + S-Adenosyl-L-methionine <=> Menaquinol + S-Adenosyl-L-homocysteine (R09736, EC 2.1.1.163). Catalysed by demethylmenaquinone methyltransferase / 2-methoxy-6-polyprenyl-1,4-benzoquinol methylase: ubiE.
- 2-Polyprenyl-6-methoxy-1,4-benzoquinone + S-Adenosyl-L-methionine <=> 2-Polyprenyl-3-methyl-6-methoxy-1,4-benzoquinone + S-Adenosyl-L-homocysteine (R08774). Catalysed by demethylmenaquinone methyltransferase / 2-methoxy-6-polyprenyl-1,4-benzoquinol methylase: ubiE.
